Organism: Siminovitchia fortis XLM16, genome GCF_030123425.1 (Bacilli); 3 of 10 orthologous groups of one pathway present.

- AcoB, Pyruvate/2-oxoglutarate/acetoin dehydrogenase complex, dehydrogenase (E1) component, beta subunit (COG0022; EC 1.2.4.1): QNH23_RS05280 (WP_120068333.1, 327 aa), QNH23_RS08795 (WP_120071774.1, 325 aa), QNH23_RS10075 (WP_120069376.1, 332 aa), QNH23_RS10165 (WP_120069460.1, 344 aa), QNH23_RS12695 (WP_120072198.1, 330 aa), QNH23_RS13810 (WP_120072025.1, 340 aa)
- AceF, Pyruvate/2-oxoglutarate dehydrogenase complex, dihydrolipoamide acyltransferase (E2) component (COG0508; EC 2.3.1.12): QNH23_RS05285 (WP_120068330.1, 422 aa), QNH23_RS07370 (WP_120072460.1, 419 aa), QNH23_RS08790 (WP_120071772.1, 449 aa), QNH23_RS10160 (WP_120069427.1, 400 aa), QNH23_RS12690 (WP_186306607.1, 416 aa), QNH23_RS13805 (WP_120072027.1, 367 aa)
- AcoA, TPP-dependent pyruvate or acetoin dehydrogenase subunit alpha (COG1071; EC 1.2.4.1): QNH23_RS05275 (WP_120068336.1, 332 aa), QNH23_RS08800 (WP_120071909.1, 371 aa), QNH23_RS10080 (WP_120069378.1, 356 aa), QNH23_RS10170 (WP_120069430.1, 328 aa), QNH23_RS12700 (WP_120072196.1, 363 aa), QNH23_RS13815 (WP_120072023.1, 327 aa)
Not found in this genome: PorA (COG0674), PorB (COG1013), PorG (COG1014), PorD (COG1144), PflD (COG1882), AceE (COG2609), PDC1 (COG3961)

Pathway or system: Pyruvate oxidation.
